UMP biosynthesis via de novo pathway in Vibrio tapetis subsp. tapetis

Class: Pyrimidine metabolism. Proteins placed by automatic annotation (unreviewed entries).

Sub-pathway: (S)-dihydroorotate from bicarbonate
Step 1 of 3: carbamoyl-phosphate synthase (glutamine-hydrolyzing) (EC 6.3.5.5); glutaminase (EC 3.5.1.2). Genes: carA (VTAP4600_A2644, A0A2N8ZFC0)
  hydrogencarbonate + L-glutamine + 2 ATP + H2O = carbamoyl phosphate + L-glutamate + 2 ADP + phosphate + 2 H(+) [RHEA:18633]
  L-glutamine + H2O = L-glutamate + NH4(+) [RHEA:15889]
Step 1 of 3: carbamoyl-phosphate synthase (glutamine-hydrolyzing) (EC 6.3.5.5); carbamoyl-phosphate synthase (ammonia) (EC 6.3.4.16). Genes: carB (VTAP4600_A2643, A0A2N8ZFG9)
  hydrogencarbonate + L-glutamine + 2 ATP + H2O = carbamoyl phosphate + L-glutamate + 2 ADP + phosphate + 2 H(+) [RHEA:18633]
  hydrogencarbonate + NH4(+) + 2 ATP = carbamoyl phosphate + 2 ADP + phosphate + 2 H(+) [RHEA:18029]
Step 2 of 3: aspartate carbamoyltransferase (EC 2.1.3.2). Genes: pyrB (VTAP4600_A3656, A0A2N8ZI74), pyrB (VTAP4600_B0868, A0A2N8ZKN5)
  carbamoyl phosphate + L-aspartate = N-carbamoyl-L-aspartate + phosphate + H(+) [RHEA:20013]
Step 3 of 3: dihydroorotase (EC 3.5.2.3). Genes: pyrC (VTAP4600_B1570, A0A2N8ZMN2)
  (S)-dihydroorotate + H2O = N-carbamoyl-L-aspartate + H(+) [RHEA:24296]

Sub-pathway: orotate from (S)-dihydroorotate (quinone route)
Step 1 of 1: dihydroorotate dehydrogenase (quinone) (EC 1.3.5.2). Genes: pyrD (VTAP4600_A0609, A0A2N8Z9J1)
  (S)-dihydroorotate + a quinone = orotate + a quinol [RHEA:30187]

Sub-pathway: UMP from orotate
Step 1 of 2: orotate phosphoribosyltransferase (EC 2.4.2.10). Genes: pyrE (VTAP4600_A3084, A0A2N8ZGL6)
  orotidine 5'-phosphate + diphosphate = orotate + 5-phospho-alpha-D-ribose 1-diphosphate [RHEA:10380]
Step 2 of 2: orotidine-5'-phosphate decarboxylase (EC 4.1.1.23). Genes: pyrF (VTAP4600_A1102, A0A2N8ZB14)
  orotidine 5'-phosphate + H(+) = UMP + CO2 [RHEA:11596]
